# Yarrowia lipolytica YB419 v1.0 (YarliYB419)

Carbohydrate-active enzymes of this genome, by CAZy family (JGI protein ids).
Taxonomy ID: 4952
Lineage: cellular organisms; Eukaryota; Opisthokonta; Fungi; Dikarya; Ascomycota; saccharomyceta; Saccharomycotina; Dipodascomycetes; Dipodascales; Dipodascales incertae sedis; Yarrowia
PMID: 30533660
Glycoside Hydrolases (GH) in 54 proteins; GlycosylTransferases (GT) in 60 proteins; Carbohydrate Esterases (CE) in 2 proteins; Auxiliary Activitys (AA) in 12 proteins; Carbohydrate-Binding Modules (CBM) in 8 proteins

GH3 (6): 158237; 136863; 176861; 115107; 133742; 133029
GH5 (4): 133497; 133215; 141519; 134184
GH13 (1): 138334
GH13+GH133 (1): 98701
GH15 (1): 137080
GH16 (4): 175774; 139791; 135135; 133591
GH17 (6): 75983; 33239; 175943; 95846; 93262; 133720
GH18 (2): 137858; 164766
GH18+CBM19 (1): 110773
GH31 (1): 134108
GH37 (1): 46163
GH38 (1): 136631
GH47 (3): 137202; 138530; 142369
GH63 (1): 134249
GH65 (1): 137296
GH72 (3): 38915; 135870; 142980
GH72+CBM43 (1): 139102
GH76 (6): 134697; 34993; 136909; 80385; 132173; 136229
GH78 (1): 158891
GH81 (2): 133896; 163769
GH125 (1): 143930
GH132 (2): 104438; 142458
GHnc (2): 138648; 140479
GT1 (3): 172137; 140088; 142496
GT2 (9): 150157; 93397; 139101; 103531; 139121; 107947; 115702; 133347; 138837
GT3 (1): 137463
GT4 (4): 99928; 140198; 164062; 103738
GT8 (3): 137647; 133879; 133951
GT15 (5): 132764; 136356; 139634; 134815; 137617
GT20 (3): 132489; 134990; 136173
GT21 (1): 137520
GT22 (4): 134753; 137725; 135925; 133584
GT24 (1): 96909
GT32 (1): 133773
GT33 (1): 134185
GT34 (4): 135760; 136412; 140175; 94755
GT35 (1): 96819
GT39 (4): 133197; 132515; 140719; 101825
GT41 (1): 141064
GT48 (2): 91186; 172172
GT50 (1): 136293
GT57 (2): 140801; 139276
GT58 (1): 23836
GT59 (1): 7638
GT62 (3): 142463; 136082; 136337
GT66 (1): 91747
GT71 (1): 176431
GT76 (1): 22738
GTnc (1): 41311
CE4 (1): 135331
CE9 (1): 133030
AA1 (3): 138625; 136247; 88391
AA2 (2): 135922; 132269
AA3 (1): 136880
AA6 (6): 140637; 134077; 132472; 154226; 135190; 162401
CBM18+GH16 (1): 133302
CBM21 (1): 133399
CBM48 (4): 132442; 137844; 114992; 137959